External stimuli response > drought > stomatal closure signalling
Malus domestica, MapMan bin assignment (PLAZA 5.0)

Identifier: 26.5.1
Parent bin: External stimuli response > drought
Child terms with annotated genes: External stimuli response > drought > stomatal closure signalling > histone methylase (CAU1/PRMT5) (3); External stimuli response > drought > stomatal closure signalling > calcium sensor (CAS) (2)

External stimuli response > drought > stomatal closure signalling > histone methylase (CAU1/PRMT5) (3):
MD15G1112100, MD15G1112600, MD08G1132700

External stimuli response > drought > stomatal closure signalling > calcium sensor (CAS) (2):
MD14G1219000, MD06G1208600
